One subsystem of AGORA2 Coprococcus eutactus ERR2221154, a genome-scale metabolic model of Coprococcus eutactus ERR2221154, version 2.01: 10 reactions and 8 genes.

reaction | equation | compartment | EC | gene rule | PMID
3,4-Dihydroxy-2-butanone-4-phosphate synthase | D-ribulose 5-phosphate(2-) -> 3,4-dihydroxy-2-butanone 4-phosphate + Formate + proton | cytosol | 4.1.99.12 | ERR2221154.contigs.RAST.CDS.962 and ERR2221154.contigs.RAST.CDS.962 | -
riboflavin synthase | 4-(1-D-Ribitylamino)-5-aminouracil + 3,4-dihydroxy-2-butanone 4-phosphate -> 6,7-Dimethyl-8-(1-D-ribityl)lumazine + 2 Water + hydrogenphosphate | cytosol | 2.5.1.9 | ERR2221154.contigs.RAST.CDS.961 | -
riboflavin synthase | 2 6,7-Dimethyl-8-(1-D-ribityl)lumazine -> 4-(1-D-Ribitylamino)-5-aminouracil + Riboflavin | cytosol | 2.5.1.9 | ERR2221154.contigs.RAST.CDS.963 | -
Riboflavin Kinase | ATP + Riboflavin -> ADP + FMN + proton | cytosol | 2.7.1.26 | ERR2221154.contigs.RAST.CDS.2270 and ERR2221154.contigs.RAST.CDS.2270 | -
FMN Adenylyltransferase | ATP + FMN + proton -> Flavin adenine dinucleotide oxidized + Diphosphate | cytosol | 2.7.7.2 | ERR2221154.contigs.RAST.CDS.2270 and ERR2221154.contigs.RAST.CDS.2270 | -
GTP cyclohydrolase II | GTP + 3 Water -> 2,5-Diamino-6-hydroxy-4-(5-phosphoribosylamino)-pyrimidine + Formate + 2 proton + Diphosphate | cytosol | 3.5.4.25 | ERR2221154.contigs.RAST.CDS.962 | -
diaminohydroxyphosphoribosylaminopyrimidine deaminase | 2,5-Diamino-6-hydroxy-4-(5-phosphoribosylamino)-pyrimidine + Water + proton -> 5-Amino-6-(5-phosphoribosylamino)uracil + Ammonium | cytosol | 3.5.4.26 | ERR2221154.contigs.RAST.CDS.964 and ERR2221154.contigs.RAST.CDS.964 | -
5-amino-6-(5-phosphoribosylamino)uracil reductase | 5-Amino-6-(5-phosphoribosylamino)uracil + proton + Nicotinamide adenine dinucleotide phosphate - reduced -> 5-Amino-6-(5-phosphoribitylamino)uracil + Nicotinamide adenine dinucleotide phosphate | cytosol | 1.1.1.193 | ERR2221154.contigs.RAST.CDS.964 | -
pyrimidine phosphatase | 5-Amino-6-(5-phosphoribitylamino)uracil + Water -> 4-(1-D-Ribitylamino)-5-aminouracil + hydrogenphosphate | cytosol | 3.1.3.- | - | -
GTP diphosphokinase | ATP + GTP -> AMP + Guanosine 3-diphosphate 5-triphosphate + proton | cytosol | 2.7.6.5 | ERR2221154.contigs.RAST.CDS.1171 or (ERR2221154.contigs.RAST.CDS.269 or ERR2221154.contigs.RAST.CDS.2384) | -

Subsystem: Vitamin B2 metabolism